Organism: Streptomyces morookaense. Proteins placed by automatic annotation (unreviewed entries).

Other members. Genes: shc (HG542_33350, A0A7Y7BBD1)

Pathway: hopanoid biosynthesis (secondary metabolite biosynthesis) in Streptomyces morookaense.
